Glyoxylate Metabolism in Paenibacillus sanguinis 2301083 DSM 16941
Subsystem of EMBL GEMs Paenibacillus sanguinis 2301083 DSM 16941, a genome-scale metabolic model of Paenibacillus sanguinis 2301083 DSM 16941. It holds 3 reactions and 2 genes.
The model file names no subsystems; reactions are grouped by the subsystem or pathway that their identifiers have in BiGG, VMH, KEGG or MetaCyc, so a group may be only a fragment of its pathway.

reaction | equation | compartment | EC | gene rule | PMID
Glycerate kinase | ATP + (R)-Glycerate => 3-Phospho-D-glycerate + ADP + H+ | cytosol | 2.7.1.31 | WP_018750352.1 | -
Glycolate dehydrogenase (NAD) | Glyoxylate + H+ + NADH => Glycolate + NAD+ | cytosol | 1.1.1.79 | WP_018753002.1 | -
Glycolate dehydrogenase (NADP) | Glyoxylate + H+ + NADPH => Glycolate + NADP+ | cytosol | 1.1.1.79 | WP_018753002.1 | -

Genes: WP_018750352.1, WP_018753002.1